A KEGG organism pathway
Organism: Paenibacillus mucilaginosus KNP414 (Prokaryotes > Bacteria > Bacilli > Paenibacillus)
The steps and any description are KEGG's general ones. This genome's genes are matched to them by orthology.

Reaction sequence 1:
1. Acetyl-CoA <=> Acetyl phosphate. Acetyl-CoA + Orthophosphate <=> CoA + Acetyl phosphate (R00230, EC 2.3.1.8). Catalysed by putative phosphotransacetylase: KNP414_05729.
2. Acetyl phosphate <=> Acetate. ATP + Acetate <=> ADP + Acetyl phosphate (R00315, EC 2.7.2.1). Catalysed by acetate kinase: ackA (KNP414_04013).

Further reactions:
- L-Cysteine => 3-Sulfino-L-alanine. L-Cysteine + Oxygen <=> 3-Sulfino-L-alanine (R00893, EC 1.13.11.20). Catalysed by cysteine dioxygenase: KNP414_06634.
- L-Glutamate => 2-Oxoglutarate. L-Glutamate + NAD+ + H2O <=> 2-Oxoglutarate + Ammonia + NADH + H+ (R00243, EC 1.4.1.2). Catalysed by glutamate dehydrogenase: rocG3 (KNP414_07442), rocG (KNP414_02752), rocG2 (KNP414_06240).
- Taurine => 5-L-Glutamyl-taurine. (5-L-Glutamyl)-peptide + Taurine <=> Peptide + 5-L-Glutamyl-taurine (R01687, EC 2.3.2.2). Catalysed by gamma-glutamyltranspeptidase / glutathione hydrolase: KNP414_03241.
- Taurine => Aminoacetaldehyde + Sulfite. Taurine + 2-Oxoglutarate + Oxygen <=> Sulfite + Aminoacetaldehyde + Succinate + CO2 (R05320, EC 1.14.11.17). Catalysed by taurine dioxygenase: KNP414_04669.
- Taurine + Pyruvate <=> Sulfoacetaldehyde + L-Alanine (R05652, EC 2.6.1.77). Catalysed by taurine-pyruvate aminotransferase: yhxA (KNP414_02471).
- L-Alanine <=> Pyruvate. L-Alanine + NAD+ + H2O <=> Pyruvate + Ammonia + NADH + H+ (R00396, EC 1.4.1.1). Catalysed by alanine dehydrogenase: ald (KNP414_02703), ald2 (KNP414_03280).

The pathway described above: Taurine and hypotaurine metabolism - Paenibacillus mucilaginosus KNP414
KEGG pathway pms00430
Class: Metabolism > Metabolism of other amino acids

Modules complete in this genome:
- Phosphate acetyltransferase-acetate kinase pathway, acetyl-CoA => acetate (M00579)
